Carbohydrate-active enzymes of one genome, by CAZy family (locus or protein name [GenBank protein]).
Glycoside Hydrolases (GH) in 14 proteins; GlycosylTransferases (GT) in 16 proteins; Carbohydrate Esterases (CE) in 1 proteins; Carbohydrate-Binding Modules (CBM) in 6 proteins

GH1
  MGG13_08265 [ULG75284.1]
GH3
  MGG13_07425 [ULG73536.1]
GH13
  MGG13_01005 [ULG74383.1]
  MGG13_11060 (TreC) [ULG74150.1]
  MGG13_02265 [ULG74619.1]
GH32
  MGG13_09620 [ULG75298.1]
GH73
  MGG13_02745 [ULG74702.1]
  MGG13_03975 [ULG74931.1]
  MGG13_08345 [ULG73704.1]
GHnc
  MGG13_03735 [ULG74885.1]
  MGG13_01585 [ULG74491.1]
GT2
  MGG13_05075 [ULG75141.1]
  MGG13_00655 [ULG74316.1]
  MGG13_04005 [ULG74937.1]
GT4
  MGG13_04035 [ULG74943.1]
  MGG13_04015 [ULG74939.1]
  MGG13_06390 (BshA) [ULG73348.1]
  MGG13_04070 [ULG74949.1]
GT5
  MGG13_04710 [ULG75075.1]
GT28
  MGG13_03910 [ULG74918.1]
  MGG13_06190 (fragment) [ULG75257.1]
GT35
  MGG13_04715 [ULG75076.1]
GT51
  MGG13_08985 [ULG73787.1]
  MGG13_06340 [ULG73339.1]
  MGG13_08030 [ULG73643.1]
GT119
  MGG13_09785 (RodA) [ULG73924.1]
  MGG13_04405 [ULG75014.1]
CE9
  MGG13_05010 (NagA) [ULG75128.1]
CBM48+GH13
  MGG13_04690 (PulA) [ULG75071.1]
  MGG13_04695 (GlgB) [ULG75072.1]
CBM50
  MGG13_03240 [ULG74795.1]
  MGG13_06535 [ULG73375.1]
CBM50+CBM50+CBM50
  MGG13_10215 [ULG74006.1]
CBM50+CBM50+GHnc
  MGG13_09860 [ULG73939.1]

Together, these records describe Macrococcus brunensis 18KM571.